Fatty acid biosynthesis in Ruania alba

Class: Lipid metabolism. Proteins placed by automatic annotation (unreviewed entries).

Other members. Genes: acpP (SAMN04488554_1276, A0A1H5F9R3)
